Wybutosine-tRNA(Phe) biosynthesis in Maudiozyma barnettii

Class: tRNA modification. Proteins placed by automatic annotation (unreviewed entries).

Member: tRNA 4-demethylwyosine synthase (AdoMet-dependent) (EC 4.1.3.44). Genes: KABA2_06S03454 (A0A8H2VH56)
  N(1)-methylguanosine(37) in tRNA(Phe) + pyruvate + S-adenosyl-L-methionine = 4-demethylwyosine(37) in tRNA(Phe) + 5'-deoxyadenosine + L-methionine + CO2 + H2O [RHEA:36347]
Member: tRNA(Phe) (4-demethylwyosine(37)-C(7)) aminocarboxypropyltransferase (EC 2.5.1.114). Genes: KABA2_02S04510 (A0A8H2ZF17)
  4-demethylwyosine(37) in tRNA(Phe) + S-adenosyl-L-methionine = 4-demethyl-7-[(3S)-3-amino-3-carboxypropyl]wyosine(37) in tRNA(Phe) + S-methyl-5'-thioadenosine + H(+) [RHEA:36355]
Member: tRNA(Phe) {7-[3-amino-3-(methoxycarbonyl)propyl]wyosine(37)-N}-methoxycarbonyltransferase (EC 2.3.1.231); tRNA(Phe) [7-(3-amino-3-carboxypropyl)wyosine(37)-O]-methyltransferase (EC 2.1.1.290). Genes: KABA2_11S04092 (A0A8H2ZM77)
  7-[(3S)-(3-amino-3-methoxycarbonyl)propyl]wyosine(37) in tRNA(Phe) + S-adenosyl-L-methionine + CO2 = wybutosine(37) in tRNA(Phe) + S-adenosyl-L-homocysteine + 2 H(+) [RHEA:37119]
  7-[(3S)-3-amino-3-carboxypropyl]wyosine(37) in tRNA(Phe) + S-adenosyl-L-methionine = 7-[(3S)-(3-amino-3-methoxycarbonyl)propyl]wyosine(37) in tRNA(Phe) + S-adenosyl-L-homocysteine [RHEA:36903]
